Organism: Providencia burhodogranariea DSM 19968. Proteins placed by automatic annotation (unreviewed entries).

Sub-pathway: precorrin-2 from uroporphyrinogen III
Step 1 of 1: uroporphyrinogen-III C-methyltransferase (EC 2.1.1.107); sirohydrochlorin ferrochelatase (EC 4.99.1.4); precorrin-2 dehydrogenase (EC 1.3.1.76). Genes: cysG (OOA_00090, K8X792)
  uroporphyrinogen III + 2 S-adenosyl-L-methionine = precorrin-2 + 2 S-adenosyl-L-homocysteine + H(+) [RHEA:32459]
  siroheme + 2 H(+) = sirohydrochlorin + Fe(2+) [RHEA:24360]
  precorrin-2 + NAD(+) = sirohydrochlorin + NADH + 2 H(+) [RHEA:15613]

Pathway: siroheme biosynthesis (porphyrin-containing compound metabolism) in Providencia burhodogranariea DSM 19968.
